Hexose metabolism in Granulicella tundricola MP5ACTX9

Class: Carbohydrate metabolism. Proteins placed by automatic annotation (unreviewed entries).

Member: aldose 1-epimerase (EC 5.1.3.3). Genes: AciX9_3224 (E8X1K0), AciX9_3364 (E8X2S5)
  alpha-D-glucose = beta-D-glucose [RHEA:10264]
